Protein biosynthesis > translation elongation > eEF1 aminoacyl-tRNA binding factor activity > eEF1B eEF1A-GDP-recycling complex > component eEF1B-gamma
Solanum lycopersicum, MapMan bin assignment (PLAZA 5.0)

Identifier: 17.5.1.2.2
Parent bin: Protein biosynthesis > translation elongation > eEF1 aminoacyl-tRNA binding factor activity > eEF1B eEF1A-GDP-recycling complex

Genes assigned to this bin (3):
- LOC101248107 (elongation factor 1-gamma 2)
- LOC101249702 (elongation factor 1-gamma 2)
- Solyc11g028090.3
